Clusters of the STRING functional association network
Organism: Burkholderia cenocepacia

Mixed, incl. TRAM domain, and Regulation of response to stress: DM40_1423, miaA, DM40_2390, rlmN, miaB
Mixed, incl. Paraquat-inducible protein A, and Identical protein binding: DM40_1164, DM40_1166, DM40_12, rubA2, DM40_1402, DM40_1403, DM40_1404, DM40_1405, DM40_1406, DM40_1407, yceI_2, DM40_1409, DM40_15, DM40_190, DM40_2188, DM40_2189, DM40_2532, DM40_2534, DM40_2535, DM40_2536, DM40_2823, argP, DM40_3440, DM40_3441, DM40_3920, DM40_3921, DM40_3922, DM40_4399, DM40_4400, aceK, DM40_528, DM40_529, DM40_5330, DM40_5331, DM40_5332, DM40_5348, DM40_5349, DM40_5350, DM40_5441, DM40_5443, DM40_5444, srkA, DM40_677, DM40_998
Mixed, incl. Paraquat-inducible protein A, and ABC-type transport auxiliary lipoprotein component: DM40_1164, DM40_1166, DM40_12, rubA2, DM40_1402, DM40_1403, DM40_1404, DM40_1405, DM40_15, DM40_2532, DM40_2534, DM40_2535, DM40_2536, DM40_2823, DM40_5330, DM40_5331, DM40_5332, DM40_5348, DM40_5349, DM40_5350, DM40_5441, DM40_5443, DM40_5444, DM40_998
Mixed, incl. Paraquat-inducible protein A, and ABC-type transport auxiliary lipoprotein component: DM40_1164, DM40_1166, DM40_1402, DM40_1403, DM40_1404, DM40_1405, DM40_2532, DM40_2823, DM40_5330, DM40_5331, DM40_5332, DM40_5348, DM40_5349, DM40_5350, DM40_998
Paraquat-inducible protein A, and ABC-type transport auxiliary lipoprotein component: DM40_1402, DM40_1403, DM40_1404, DM40_1405, DM40_5348, DM40_5349, DM40_5350
Mostly uncharacterized, incl. Calcineurin-like phosphoesterase superfamily domain: DM40_2534, DM40_2535, DM40_2536, DM40_5441, DM40_5443, DM40_5444
Mixed, incl. Prokaryotic cytochrome b561, and YceI-like domain: DM40_1406, DM40_1407, yceI_2, DM40_1409, DM40_2188, DM40_2189, argP, DM40_3440, DM40_3441, DM40_3920, DM40_3921, DM40_3922, DM40_4399, DM40_4400, aceK, DM40_528, DM40_529
YceI-like domain, and Prokaryotic cytochrome b561: DM40_1406, DM40_1407, yceI_2, DM40_1409, DM40_4399, DM40_4400
Mixed, incl. HTH-type transcriptional regulator ArgP, and Protein phosphatase: argP, DM40_3440, DM40_3441, aceK, DM40_528, DM40_529
Mostly uncharacterized, incl. Ribonuclease activity, and RES domain: DM40_1630, DM40_1631, DM40_1887, DM40_1888, DM40_3491, DM40_3556, DM40_3557, DM40_3787, DM40_3788, DM40_3853, DM40_3854, DM40_3871, DM40_3872, DM40_4135, DM40_4136, DM40_4208, DM40_4209, DM40_4240, DM40_4241, DM40_4272, DM40_4375, DM40_4377, DM40_4378, DM40_4379, DM40_4381, DM40_4382, DM40_4466, DM40_4488, DM40_4489, DM40_4830, DM40_4831, yefM, DM40_4865, DM40_5092, DM40_5447, DM40_5448, hip, hip-2, DM40_772, DM40_773, DM40_914
Mostly uncharacterized, incl. Toxin activity, and Phage derived protein Gp49-like (DUF891): DM40_1630, DM40_1631, DM40_1887, DM40_1888, DM40_3491, DM40_3556, DM40_3557, DM40_3787, DM40_3788, DM40_3853, DM40_3854, DM40_3871, DM40_3872, DM40_4135, DM40_4136, DM40_4208, DM40_4209, DM40_4240, DM40_4241, DM40_4375, DM40_4377, DM40_4378, DM40_4466, DM40_4488, DM40_4489, DM40_4865, DM40_5092, DM40_5447, DM40_5448, hip, hip-2, DM40_772, DM40_773, DM40_914
Mixed, incl. Toxin activity, and Phage derived protein Gp49-like (DUF891): DM40_1887, DM40_1888, DM40_3787, DM40_3788, DM40_3853, DM40_3854, DM40_4135, DM40_4136, DM40_4208, DM40_4209, DM40_4488, DM40_4489, DM40_5092, DM40_5447, DM40_5448, DM40_772, DM40_773, DM40_914
Phage derived protein Gp49-like (DUF891), and Helix-turn-helix domain: DM40_1887, DM40_1888, DM40_3787, DM40_3788, DM40_4208, DM40_4209
Toxin activity, and Antitoxin Phd_YefM, type II toxin-antitoxin system: DM40_4135, DM40_4136, DM40_4488, DM40_4489, DM40_773, DM40_914
Mixed, incl. High potential iron-sulfur protein, and Crp-like helix-turn-helix domain: DM40_3491, DM40_3556, DM40_3557, DM40_3871, DM40_3872, DM40_4240, DM40_4241, DM40_4375, DM40_4377, DM40_4378, DM40_4466, DM40_4865, hip, hip-2
High potential iron-sulfur protein, and Crp-like helix-turn-helix domain: DM40_4240, DM40_4241, DM40_4466, DM40_4865, hip, hip-2
Amidase, conserved site, and asparaginyl-tRNA synthase (glutamine-hydrolyzing) activity: DM40_1600, DM40_1601, DM40_1683, glnS, acyP, DM40_3628, DM40_4662, gatB, gatA, gatC, DM40_980
Mixed, incl. MOSC domain, and Phosphodiesterase I activity: DM40_4272, DM40_4379, DM40_4381, DM40_4382, DM40_4830, DM40_4831, yefM
Mostly uncharacterized, incl. Response to oxygen-containing compound, and HCCA isomerase/glutathione S-transferase kappa: DM40_1199, DM40_1200, DM40_1375, DM40_1501, DM40_1502, DM40_1503, DM40_1833, DM40_1897, DM40_1913, DM40_1914, DM40_1915, DM40_2700, DM40_3203, DM40_3204, DM40_3205, DM40_3254, DM40_3565, DM40_3566, DM40_3738, DM40_379, DM40_5351, DM40_5352, DM40_5353, DM40_5354, DM40_5355, DM40_5356, DM40_5357, DM40_5359, DM40_5367, DM40_5368, DM40_5369, DM40_5370, DM40_5371, DM40_5373, DM40_5374, DM40_5375, DM40_5377
Mostly uncharacterized, incl. Response to oxygen-containing compound, and HCCA isomerase/glutathione S-transferase kappa: DM40_1199, DM40_1200, DM40_1501, DM40_1502, DM40_1503, DM40_1833, DM40_1913, DM40_1914, DM40_1915, DM40_3203, DM40_3204, DM40_3205, DM40_3254, DM40_3738, DM40_5351, DM40_5352, DM40_5353, DM40_5354, DM40_5355, DM40_5356, DM40_5357, DM40_5359, DM40_5367, DM40_5368, DM40_5369, DM40_5370, DM40_5371, DM40_5373, DM40_5374, DM40_5375, DM40_5377
Mixed, incl. Lipocalin-like domain, and Cyclopropane-fatty-acyl-phospholipid synthase activity: DM40_5351, DM40_5352, DM40_5353, DM40_5354, DM40_5355, DM40_5356, DM40_5357, DM40_5359, DM40_5367, DM40_5368, DM40_5369, DM40_5370, DM40_5371, DM40_5373, DM40_5374, DM40_5375, DM40_5377
Mixed, incl. Lipocalin-like domain, and Cyclopropane-fatty-acyl-phospholipid synthase activity: DM40_5351, DM40_5352, DM40_5353, DM40_5354, DM40_5355, DM40_5356, DM40_5357, DM40_5359, DM40_5370, DM40_5371, DM40_5373, DM40_5374
glutaminyl-tRNA synthase (glutamine-hydrolyzing) activity, and Ribosomal protein L25/Gln-tRNA synthetase, N-terminal: DM40_1683, glnS, gatB, gatA, gatC
Mixed, incl. Cyclopropane-fatty-acyl-phospholipid synthase activity, and Lipocalin-like domain: DM40_5352, DM40_5353, DM40_5354, DM40_5355, DM40_5356, DM40_5357, DM40_5359
Mixed, incl. HCCA isomerase/glutathione S-transferase kappa, and CorA, cytoplasmic domain: DM40_1199, DM40_1200, DM40_1501, DM40_1502, DM40_1503, DM40_1833, DM40_3203, DM40_3204, DM40_3205, DM40_3254, DM40_3738
Mixed, incl. HCCA isomerase/glutathione S-transferase kappa, and Tetracyclin repressor-like, C-terminal domain: DM40_1833, DM40_3203, DM40_3204, DM40_3205, DM40_3254, DM40_3738
Mixed, incl. CorA, cytoplasmic domain, and HCCA isomerase/glutathione S-transferase kappa: DM40_1199, DM40_1200, DM40_1501, DM40_1502, DM40_1503
Mixed, incl. Sodium/calcium exchanger protein, and Tetracycline resistance protein TetA/multidrug resistance protein MdtG: DM40_1375, DM40_1897, DM40_2700, DM40_3565, DM40_3566, DM40_379
Mostly uncharacterized, incl. BON domain, and Flavoprotein-like superfamily: DM40_1027, DM40_1383, DM40_1476, DM40_1477, DM40_1478, DM40_1504, DM40_1602, osmB, DM40_2078, DM40_2079, wrbA, yihY, DM40_2111, DM40_2158, DM40_2247, DM40_2248, DM40_2249, DM40_2250, DM40_2326, DM40_2327, DM40_2328, DM40_2329, DM40_2462, DM40_2481, DM40_2608, DM40_2706, DM40_3371, DM40_3600, DM40_3601, DM40_3602, DM40_3604, DM40_3776, DM40_3823, DM40_3824, DM40_386, DM40_3949, DM40_4372, DM40_4373, DM40_4374, DM40_4479, DM40_5113, DM40_5179, DM40_5180, DM40_5290, DM40_5291, DM40_5293, DM40_5296, DM40_5397, wrbA-2, DM40_5641, DM40_5642, DM40_5724
Mixed, incl. Flavoprotein-like superfamily, and BON domain: DM40_1027, DM40_1383, DM40_1476, DM40_1477, DM40_1478, DM40_1504, DM40_1602, osmB, DM40_2078, DM40_2079, wrbA, yihY, DM40_2111, DM40_2158, DM40_2247, DM40_2248, DM40_2249, DM40_2250, DM40_2462, DM40_2481, DM40_2608, DM40_2706, DM40_3371, DM40_3600, DM40_3601, DM40_3602, DM40_3604, DM40_3776, DM40_3823, DM40_3824, DM40_386, DM40_3949, DM40_4372, DM40_4373, DM40_4374, DM40_4479, DM40_5113, DM40_5179, DM40_5180, DM40_5397, wrbA-2, DM40_5641, DM40_5642, DM40_5724
Mixed, incl. BON domain, and Photosynthesis, light reaction: DM40_1504, DM40_1602, osmB, DM40_2111, DM40_2158, DM40_2481, DM40_2608, DM40_2706, DM40_3371, DM40_3600, DM40_3601, DM40_3604, DM40_3823, DM40_3949, DM40_4372, DM40_4373, DM40_4374, DM40_4479, DM40_5113, DM40_5179, DM40_5180, DM40_5397
Mixed, incl. BON domain, and Photosynthesis, light reaction: DM40_1504, DM40_1602, osmB, DM40_2111, DM40_2158, DM40_2481, DM40_2608, DM40_2706, DM40_3600, DM40_3601, DM40_3604, DM40_3823, DM40_4479, DM40_5179, DM40_5180, DM40_5397
Mixed, incl. CsbD-like, and Ysc84 actin-binding domain: DM40_2481, DM40_2608, DM40_2706, DM40_3600, DM40_3601, DM40_3604, DM40_3823, DM40_5179, DM40_5180, DM40_5397
CsbD-like, and Bacterial OsmY and nodulation domain: DM40_3600, DM40_3601, DM40_3604, DM40_5179, DM40_5180
Photosynthesis, light reaction, and Glycine zipper 2TM domain: DM40_1602, osmB, DM40_2111, DM40_2158, DM40_4479
Mixed, incl. Flavodoxin/nitric oxide synthase, and DUF883 N-terminal domain: DM40_1027, DM40_1383, DM40_1476, DM40_1477, DM40_1478, DM40_2078, DM40_2079, wrbA, yihY, DM40_2247, DM40_2248, DM40_2249, DM40_2250, DM40_2462, DM40_3776, DM40_3824, DM40_386, wrbA-2, DM40_5641, DM40_5642, DM40_5724
Mixed, incl. Flavodoxin/nitric oxide synthase, and Potassium ion transport: DM40_1027, DM40_2078, DM40_2079, wrbA, yihY, DM40_3776, DM40_386, wrbA-2, DM40_5641, DM40_5642, DM40_5724
Flavodoxin/nitric oxide synthase, and Flavodoxin-like fold: DM40_1027, wrbA, DM40_3776, DM40_386, DM40_5724
Mixed, incl. DUF883 N-terminal domain, and PhoH-like protein: DM40_1383, DM40_1476, DM40_1477, DM40_1478, DM40_2247, DM40_2248, DM40_2249, DM40_2250, DM40_2462, DM40_3824
DUF883 N-terminal domain, and Kinase: DM40_1383, DM40_1476, DM40_1477, DM40_1478, DM40_3824
